Organism: Arcticibacter tournemirensis. Proteins placed by automatic annotation (unreviewed entries).

Sub-pathway: acetyl-CoA from acetate
Step 1 of 2: acetate kinase (EC 2.7.2.1). Genes: ackA (F1649_14215, A0A5M9H433)
  acetate + ATP = acetyl phosphate + ADP [RHEA:11352]
Step 2 of 2: phosphate acetyltransferase (EC 2.3.1.8). Genes: F1649_14220 (A0A5M9H9D4)
  acetyl-CoA + phosphate = acetyl phosphate + CoA [RHEA:19521]

Pathway: acetyl-CoA biosynthesis (metabolic intermediate biosynthesis) in Arcticibacter tournemirensis.
